Protein translocation > chloroplast > outer envelope insertion system
Quercus lobata, MapMan bin assignment (PLAZA 5.0)

Identifier: 23.1.1
Parent bin: Protein translocation > chloroplast
Child terms with annotated genes: Protein translocation > chloroplast > outer envelope insertion system > chaperone (AKR2) (2)

Protein translocation > chloroplast > outer envelope insertion system > chaperone (AKR2) (2):
LOC115968276, LOC115968413
